Dorso-ventral axis formation - Drosophila mojavensis
KEGG pathway dmo04320
Organism: Drosophila mojavensis (Eukaryotes > Animals > Insects > Diptera)
Genes are placed on KEGG's reference pathway by orthology. The organism may not use every step.
Class: Organismal Systems > Development and regeneration

Interactions and regulation (reference wiring, genes placed by orthology):
  Dmoj_GI18240 [SOS] binds Dmoj_GI21333 [GRB2].
  Dmoj_GI22599 [KRAS] binds Dmoj_GI21333 [GRB2].
  Dmoj_GI15238 [MAP2K1] phosphorylates Dmoj_GI18259 [ERK].
  Dmoj_GI18259 [ERK] inhibits Dmoj_GI16971 [ETV6_7] and Dmoj_GI20998 [CF2].

Genes:
  Dmoj_GI19081: uncharacterized protein, isoform
  Dmoj_GI21333: uncharacterized protein [K04364]
  Dmoj_GI18240: uncharacterized protein [K03099]
  Dmoj_GI22599: uncharacterized protein [K07827]
  Dmoj_GI14690: uncharacterized protein, isoform
  Dmoj_GI15238: uncharacterized protein [K04368; EC 2.7.12.2]
  Dmoj_GI18259: uncharacterized protein [K04371; EC 2.7.11.24]
  Dmoj_GI16971: uncharacterized protein [K03211]
  Dmoj_GI20998: uncharacterized protein [K02215]
  Dmoj_GI16668: uncharacterized protein [K23461; EC 3.4.21.105]
  Dmoj_GI23210: uncharacterized protein, isoform
